Organism: Niallia taxi. Proteins placed by automatic annotation (unreviewed entries).

Sub-pathway: L-threonine from L-aspartate
Step 1 of 5: aspartate kinase (EC 2.7.2.4). Genes: EM808_20260 (A0A3S2TVD0), EM808_05710 (A0A437KDC7), dapG (EM808_00795, A0A437KFK9)
  L-aspartate + ATP = 4-phospho-L-aspartate + ADP [RHEA:23776]
Step 2 of 5: aspartate-semialdehyde dehydrogenase (EC 1.2.1.11). Genes: asd (EM808_00800, A0A3S2UYG9)
  L-aspartate 4-semialdehyde + phosphate + NADP(+) = 4-phospho-L-aspartate + NADPH + H(+) [RHEA:24284]
Step 3 of 5: homoserine dehydrogenase (EC 1.1.1.3). Genes: EM808_15155 (A0A437KA17), EM808_09680 (A0A437KBU5)
  L-homoserine + NADP(+) = L-aspartate 4-semialdehyde + NADPH + H(+) [RHEA:15761]
Step 4 of 5: homoserine kinase (EC 2.7.1.39). Genes: thrB (EM808_09670, A0A437KC32)
  L-homoserine + ATP = O-phospho-L-homoserine + ADP + H(+) [RHEA:13985]
Step 5 of 5: threonine synthase (EC 4.2.3.1). Genes: EM808_00405 (A0A3S3SMM1), EM808_09675 (A0A437KBS0)
  O-phospho-L-homoserine + H2O = L-threonine + phosphate [RHEA:10840]

Pathway: L-threonine biosynthesis (amino-acid biosynthesis) in Niallia taxi.
